Protoporphyrin-IX biosynthesis in Sphingopyxis fribergensis

Class: Porphyrin-containing compound metabolism. Proteins placed by automatic annotation (unreviewed entries).

Sub-pathway: 5-aminolevulinate from glycine
Step 1 of 1: 5-aminolevulinate synthase (EC 2.3.1.37). Genes: hemA1 (SKP52_09025, A0A0A7PLD9), hemA2 (SKP52_22615, A0A0A7PMW3)
  succinyl-CoA + glycine + H(+) = 5-aminolevulinate + CO2 + CoA [RHEA:12921]

Sub-pathway: coproporphyrinogen-III from 5-aminolevulinate
Step 1 of 4: porphobilinogen synthase (EC 4.2.1.24). Genes: hemB (SKP52_18255, A0A0A7PK91)
  2 5-aminolevulinate = porphobilinogen + 2 H2O + H(+) [RHEA:24064]
Step 2 of 4: hydroxymethylbilane synthase (EC 2.5.1.61). Genes: hemC (SKP52_20625, A0A0A7PLV7)
  4 porphobilinogen + H2O = hydroxymethylbilane + 4 NH4(+) [RHEA:13185]
Step 4 of 4: uroporphyrinogen decarboxylase (EC 4.1.1.37). Genes: hemE (SKP52_20790, A0A0A7PSL4)
  uroporphyrinogen III + 4 H(+) = coproporphyrinogen III + 4 CO2 [RHEA:19865]

Sub-pathway: protoporphyrinogen-IX from coproporphyrinogen-III (AdoMet route)
Step 1 of 1: coproporphyrinogen dehydrogenase (EC 1.3.98.3). Genes: SKP52_05755 (A0A0A7PD91)
  coproporphyrinogen III + 2 S-adenosyl-L-methionine = protoporphyrinogen IX + 2 5'-deoxyadenosine + 2 L-methionine + 2 CO2 [RHEA:15425]

Sub-pathway: protoporphyrin-IX from protoporphyrinogen-IX
Step 1 of 1. Genes: SKP52_20785 (A0A0A7PLP5)
  protoporphyrinogen IX + 3 A = protoporphyrin IX + 3 AH2 [RHEA:62000]
